Pyruvate oxidation in Fibrella ES10-3-2-2

Genome GCF_002108455.1 (Bacteroidota); 3 of 10 orthologous groups present.

- AcoB, Pyruvate/2-oxoglutarate/acetoin dehydrogenase complex, dehydrogenase (E1) component, beta subunit (COG0022; EC 1.2.4.1): A6C57_RS05990 (WP_085411231.1, 802 aa), A6C57_RS14845 (WP_085412853.1, 326 aa)
  N(6)-[(R)-lipoyl]-L-lysyl-[protein] + pyruvate + H(+) = N(6)-[(R)-S(8)-acetyldihydrolipoyl]-L-lysyl-[protein] + CO2
- AceF, Pyruvate/2-oxoglutarate dehydrogenase complex, dihydrolipoamide acyltransferase (E2) component (COG0508; EC 2.3.1.12): A6C57_RS01560 (WP_085410416.1, 569 aa), A6C57_RS04185 (WP_085410897.1, 547 aa), A6C57_RS17615 (WP_085413363.1, 468 aa)
  N(6)-[(R)-dihydrolipoyl]-L-lysyl-[protein] + acetyl-CoA = N(6)-[(R)-S(8)-acetyldihydrolipoyl]-L-lysyl-[protein] + CoA
- AcoA, TPP-dependent pyruvate or acetoin dehydrogenase subunit alpha (COG1071; EC 1.2.4.1): A6C57_RS05990 (WP_085411231.1, 802 aa), A6C57_RS12300 (WP_085412404.1, 349 aa)
  N(6)-[(R)-lipoyl]-L-lysyl-[protein] + pyruvate + H(+) = N(6)-[(R)-S(8)-acetyldihydrolipoyl]-L-lysyl-[protein] + CO2
Not found in this genome: PorA (COG0674), PorB (COG1013), PorG (COG1014), PorD (COG1144), PflD (COG1882), AceE (COG2609), PDC1 (COG3961)
